Pathway: C5-Branched dibasic acid metabolism - Methylobacterium radiodurans
KEGG pathway meti00660
Organism: Methylobacterium radiodurans (Prokaryotes > Bacteria > Alphaproteobacteria > Methylobacterium)
Projected from a reference pathway through KEGG orthologs, so not all of it need apply to this organism.
Class: Metabolism > Carbohydrate metabolism

Isoleucine biosynthesis, pyruvate => 2-oxobutanoate (module M00535, partly present)
(1) Pyruvate => (R)-2-Methylmalate. Reaction R07399. No gene is listed for this step.
(2) (R)-2-Methylmalate <=> 2-Methylmaleate. (R)-2-Methylmalate <=> 2-Methylmaleate + H2O (R03896, EC 4.2.1.35). Catalysed by 3-isopropylmalate/(R)-2-methylmalate dehydratase large subunit: leuC (DK427_07490); 3-isopropylmalate/(R)-2-methylmalate dehydratase small subunit: leuD (DK427_13870).
(3) 2-Methylmaleate <=> D-erythro-3-Methylmalate. 2-Methylmaleate + H2O <=> D-erythro-3-Methylmalate (R03898, EC 4.2.1.35). Catalysed by 3-isopropylmalate/(R)-2-methylmalate dehydratase large subunit: leuC; 3-isopropylmalate/(R)-2-methylmalate dehydratase small subunit: leuD.
(4) D-erythro-3-Methylmalate <=> 2-Oxobutanoate. 2-Oxobutanoate + CO2 + NADH + H+ <=> D-erythro-3-Methylmalate + NAD+ (R00994, EC 1.1.1.85). Catalysed by 3-isopropylmalate dehydrogenase: leuB (DK427_12585).

Further reactions
- Pyruvate => Parapyruvate. Parapyruvate <=> 2 Pyruvate (R00008, EC 4.1.3.17). Catalysed by 4-hydroxy-4-methyl-2-oxoglutarate aldolase: DK427_06815.
- Pyruvate => (S)-2-Acetolactate. (S)-2-Acetolactate + CO2 <=> 2 Pyruvate (R00226, EC 2.2.1.6). Catalysed by acetolactate synthase I/II/III large subunit: DK427_13135, DK427_23510, DK427_06070, DK427_21440; acetolactate synthase I/III small subunit: DK427_21430.
- Propanoyl-CoA + Glyoxylate <=> L-erythro-3-Methylmalyl-CoA (R00934, EC 4.1.3.24). Catalysed by malyl-CoA/(S)-citramalyl-CoA lyase: DK427_15555, DK427_17480.
- L-erythro-3-Methylmalyl-CoA <=> 2-Methylfumaryl-CoA. L-erythro-3-Methylmalyl-CoA <=> 2-Methylfumaryl-CoA + H2O (R05076, EC 4.2.1.148). Catalysed by 2-methylfumaryl-CoA hydratase: DK427_20415.
- Itaconate <=> Itaconyl-CoA. ATP + Itaconate + CoA <=> ADP + Orthophosphate + Itaconyl-CoA (R02404, EC 6.2.1.5). Catalysed by succinyl-CoA synthetase alpha subunit: DK427_01940; succinyl-CoA synthetase beta subunit: DK427_01935.
- Itaconyl-CoA <=> Itaconate. Succinyl-CoA + Itaconate <=> Succinate + Itaconyl-CoA (R02407, EC 2.8.3.-). Catalysed by itaconate CoA-transferase: DK427_09380.
- (3S)-Citramalyl-CoA <=> Pyruvate. (3S)-Citramalyl-CoA <=> Acetyl-CoA + Pyruvate (R00237, EC 4.1.3.25). Catalysed by malyl-CoA/(S)-citramalyl-CoA lyase: DK427_15555, DK427_17480.
- (S)-2-Methylmalate <=> (3S)-Citramalyl-CoA. Succinyl-CoA + (S)-2-Methylmalate <=> Succinate + (3S)-Citramalyl-CoA (R03154, EC 2.8.3.22). Catalysed by itaconate CoA-transferase: DK427_09380.
